One subsystem of AGORA2 Succinatimonas hippei YIT 12066, a genome-scale metabolic model of Succinatimonas hippei YIT 12066, version 2.01: 90 reactions and 10 genes.

1. 3-oxoacyl-[acyl-carrier-protein] synthase (n-C10:0), EC 2.3.1.41
   proton + Malonyl-[acyl-carrier protein] + Octanoyl-ACP (n-C8:0ACP) => 3-Oxodecanoyl-[acyl-carrier protein] + acyl carrier protein + Carbon dioxide  (cytosol)
   Genes: (762983.3.peg.376 and 762983.3.peg.380) or 762983.3.peg.386

2. 3-oxoacyl-[acyl-carrier-protein] reductase (n-C10:0), EC 1.1.1.100
   3-Oxodecanoyl-[acyl-carrier protein] + proton + Nicotinamide adenine dinucleotide phosphate - reduced <=> (R)-3-Hydroxydecanoyl-[acyl-carrier protein] + Nicotinamide adenine dinucleotide phosphate  (cytosol)
   Genes: (762983.3.peg.1564 and 762983.3.peg.501) or 762983.3.peg.1785 or 762983.3.peg.378

3. 3-hydroxyacyl-[acyl-carrier-protein] dehydratase (n-C10:0), EC 4.2.1.59
   (R)-3-Hydroxydecanoyl-[acyl-carrier protein] => Water + trans-Dec-2-enoyl-[acyl-carrier protein]  (cytosol)
   Genes: 762983.3.peg.1949 and 762983.3.peg.819

4. acyl-[acyl-carrier-protein] synthetase  (n-C12:0), EC 6.2.1.20
   acyl carrier protein + ATP + laurate => AMP + Dodecanoyl-ACP (n-C12:0ACP) + Diphosphate  (cytosol)

5. 3-oxoacyl-[acyl-carrier-protein] synthase (n-C14:0), EC 2.3.1.41
   Dodecanoyl-ACP (n-C12:0ACP) + proton + Malonyl-[acyl-carrier protein] => 3-Oxotetradecanoyl-[acyl-carrier protein] + acyl carrier protein + Carbon dioxide  (cytosol)
   Genes: (762983.3.peg.376 and 762983.3.peg.380) or 762983.3.peg.386

6. 3-oxoacyl-[acyl-carrier-protein] reductase (n-C14:0), EC 1.1.1.100
   3-Oxotetradecanoyl-[acyl-carrier protein] + proton + Nicotinamide adenine dinucleotide phosphate - reduced <=> (R)-3-Hydroxytetradecanoyl-[acyl-carrier protein] + Nicotinamide adenine dinucleotide phosphate  (cytosol)
   Genes: (762983.3.peg.1564 and 762983.3.peg.501) or 762983.3.peg.1785 or 762983.3.peg.378

7. 3-hydroxyacyl-[acyl-carrier-protein] dehydratase (n-C14:0), EC 4.2.1.59
   (R)-3-Hydroxytetradecanoyl-[acyl-carrier protein] => Water + trans-Tetradec-2-enoyl-[acyl-carrier protein]  (cytosol)
   Genes: 762983.3.peg.1949 and 762983.3.peg.819

8. 10-methyl-undecanoyl-ACPmalonyl-[acyl-carrier-protein] C-acyltransferase (decarboxylating), EC 2.3.1.41
   10-methyl-undecanoyl-ACP + proton + Malonyl-[acyl-carrier protein] => 12-methyl-3-oxo-tridecanoyl-ACP + acyl carrier protein + Carbon dioxide  (cytosol)
   Genes: 762983.3.peg.376 and 762983.3.peg.380

9. 12-methyl-3-oxo-tridecanoyl-ACPNADP+ oxidoreductase, EC 1.1.1.100
   12-methyl-3-oxo-tridecanoyl-ACP + proton + Nicotinamide adenine dinucleotide phosphate - reduced <=> 12-methyl-3-hydroxy-tridecanoyl-ACP + Nicotinamide adenine dinucleotide phosphate  (cytosol)
   Genes: (762983.3.peg.1564 and 762983.3.peg.501) or 762983.3.peg.1785 or 762983.3.peg.378

10. 12-methyl-3-hydroxy-tridecanoyl-ACP hydro-lyase, EC 4.2.1.59
   12-methyl-3-hydroxy-tridecanoyl-ACP => 12-methyl-trans-tridec-2-enoyl-ACP + Water  (cytosol)
   Genes: 762983.3.peg.819

11. 10-methyl-dodecanoyl-ACPmalonyl-[acyl-carrier-protein] C-acyltransferase (decarboxylating), EC 2.3.1.41
   10-methyl-dodecanoyl-ACP + proton + Malonyl-[acyl-carrier protein] => 12-methyl-3-oxo-tetra-decanoyl-ACP + acyl carrier protein + Carbon dioxide  (cytosol)
   Genes: 762983.3.peg.376 and 762983.3.peg.380

12. 12-methyl-3-oxo-tetra-decanoyl-ACPNADP+ oxidoreductase, EC 1.1.1.100
   12-methyl-3-oxo-tetra-decanoyl-ACP + proton + Nicotinamide adenine dinucleotide phosphate - reduced <=> 12-methyl-3-hydroxy-tetra-decanoyl-ACP + Nicotinamide adenine dinucleotide phosphate  (cytosol)
   Genes: (762983.3.peg.1564 and 762983.3.peg.501) or 762983.3.peg.1785 or 762983.3.peg.378

13. 12-methyl-3-hydroxy-tetra-decanoyl-ACP hydro-lyase, EC 4.2.1.59
   12-methyl-3-hydroxy-tetra-decanoyl-ACP => 12-methyl-trans-tetra-dec-2-enoyl-ACP + Water  (cytosol)
   Genes: 762983.3.peg.819

14. 11-methyl-dodecanoyl-ACPmalonyl-[acyl-carrier-protein] C-acyltransferase (decarboxylating), EC 2.3.1.41
   11-methyl-dodecanoyl-ACP + proton + Malonyl-[acyl-carrier protein] => 13-methyl-3-oxo-tetra-decanoyl-ACP + acyl carrier protein + Carbon dioxide  (cytosol)
   Genes: 762983.3.peg.376 and 762983.3.peg.380

15. 13-methyl-3-oxo-tetra-decanoyl-ACPNADP+ oxidoreductase, EC 1.1.1.100
   13-methyl-3-oxo-tetra-decanoyl-ACP + proton + Nicotinamide adenine dinucleotide phosphate - reduced <=> 13-methyl-3-hydroxy-tetra-decanoyl-ACP + Nicotinamide adenine dinucleotide phosphate  (cytosol)
   Genes: (762983.3.peg.1564 and 762983.3.peg.501) or 762983.3.peg.1785 or 762983.3.peg.378

16. 13-methyl-3-hydroxy-tetra-decanoyl-ACP hydro-lyase, EC 4.2.1.59
   13-methyl-3-hydroxy-tetra-decanoyl-ACP => 13-methyl-trans-tetra-dec-2-enoyl-ACP + Water  (cytosol)
   Genes: 762983.3.peg.819

17. 3-oxoacyl-[acyl-carrier-protein] synthase (n-C12:0), EC 2.3.1.41
   Decanoyl-ACP (n-C10:0ACP) + proton + Malonyl-[acyl-carrier protein] => 3-Oxododecanoyl-[acyl-carrier protein] + acyl carrier protein + Carbon dioxide  (cytosol)
   Genes: (762983.3.peg.376 and 762983.3.peg.380) or 762983.3.peg.386

18. 3-oxoacyl-[acyl-carrier-protein] reductase (n-C12:0), EC 1.1.1.100
   3-Oxododecanoyl-[acyl-carrier protein] + proton + Nicotinamide adenine dinucleotide phosphate - reduced <=> (R)-3-Hydroxydodecanoyl-[acyl-carrier protein] + Nicotinamide adenine dinucleotide phosphate  (cytosol)
   Genes: (762983.3.peg.1564 and 762983.3.peg.501) or 762983.3.peg.1785 or 762983.3.peg.378

19. 3-hydroxyacyl-[acyl-carrier-protein] dehydratase (n-C12:0), EC 4.2.1.59
   (R)-3-Hydroxydodecanoyl-[acyl-carrier protein] => Water + trans-Dodec-2-enoyl-[acyl-carrier protein]  (cytosol)
   Genes: 762983.3.peg.1949 and 762983.3.peg.819

20. 12-methyl-tridecanoyl-ACPmalonyl-[acyl-carrier-protein] C-acyltransferase (decarboxylating), EC 2.3.1.41
   12-methyl-tridecanoyl-ACP + proton + Malonyl-[acyl-carrier protein] => 14-methyl-3-oxo-pentadecanoyl-ACP + acyl carrier protein + Carbon dioxide  (cytosol)
   Genes: 762983.3.peg.376 and 762983.3.peg.380

21. 14-methyl-3-oxo-pentadecanoyl-ACPNADP+ oxidoreductase, EC 1.1.1.100
   14-methyl-3-oxo-pentadecanoyl-ACP + proton + Nicotinamide adenine dinucleotide phosphate - reduced <=> 14-methyl-3-hydroxy-pentadecanoyl-ACP + Nicotinamide adenine dinucleotide phosphate  (cytosol)
   Genes: (762983.3.peg.1564 and 762983.3.peg.501) or 762983.3.peg.1785 or 762983.3.peg.378

22. 14-methyl-3-hydroxy-pentadecanoyl-ACP hydro-lyase, EC 4.2.1.59
   14-methyl-3-hydroxy-pentadecanoyl-ACP => 14-methyl-trans-pentadec-2-enoyl-ACP + Water  (cytosol)
   Genes: 762983.3.peg.819

23. 12-methyl-tetra-decanoyl-ACPmalonyl-[acyl-carrier-protein] C-acyltransferase (decarboxylating), EC 2.3.1.41
   12-methyl-tetra-decanoyl-ACP + proton + Malonyl-[acyl-carrier protein] => 14-methyl-3-oxo-hexa-decanoyl-ACP + acyl carrier protein + Carbon dioxide  (cytosol)
   Genes: 762983.3.peg.376 and 762983.3.peg.380

24. 14-methyl-3-oxo-hexa-decanoyl-ACPNADP+ oxidoreductase, EC 1.1.1.100
   14-methyl-3-oxo-hexa-decanoyl-ACP + proton + Nicotinamide adenine dinucleotide phosphate - reduced <=> 14-methyl-3-hydroxy-hexa-decanoyl-ACP + Nicotinamide adenine dinucleotide phosphate  (cytosol)
   Genes: (762983.3.peg.1564 and 762983.3.peg.501) or 762983.3.peg.1785 or 762983.3.peg.378

25. 14-methyl-3-hydroxy-hexa-decanoyl-ACP hydro-lyase, EC 4.2.1.59
   14-methyl-3-hydroxy-hexa-decanoyl-ACP => 14-methyl-trans-hexa-dec-2-enoyl-ACP + Water  (cytosol)
   Genes: 762983.3.peg.819

26. 13-methyl-tetra-decanoyl-ACPmalonyl-[acyl-carrier-protein] C-acyltransferase (decarboxylating), EC 2.3.1.41
   13-methyl-tetra-decanoyl-ACP + proton + Malonyl-[acyl-carrier protein] => 15-methyl-3-oxo-hexa-decanoyl-ACP + acyl carrier protein + Carbon dioxide  (cytosol)
   Genes: 762983.3.peg.376 and 762983.3.peg.380

27. 15-methyl-3-oxo-hexa-decanoyl-ACPNADP+ oxidoreductase, EC 1.1.1.100
   15-methyl-3-oxo-hexa-decanoyl-ACP + proton + Nicotinamide adenine dinucleotide phosphate - reduced <=> 15-methyl-3-hydroxy-hexa-decanoyl-ACP + Nicotinamide adenine dinucleotide phosphate  (cytosol)
   Genes: (762983.3.peg.1564 and 762983.3.peg.501) or 762983.3.peg.1785 or 762983.3.peg.378

28. 15-methyl-3-hydroxy-hexa-decanoyl-ACP hydro-lyase, EC 4.2.1.59
   15-methyl-3-hydroxy-hexa-decanoyl-ACP => 15-methyl-trans-hexa-dec-2-enoyl-ACP + Water  (cytosol)
   Genes: 762983.3.peg.819

29. 3-oxoacyl-[acyl-carrier-protein] synthase (n-C16:0), EC 2.3.1.41
   proton + Malonyl-[acyl-carrier protein] + Myristoyl-ACP (n-C14:0ACP) => 3-Oxohexadecanoyl-[acyl-carrier protein] + acyl carrier protein + Carbon dioxide  (cytosol)
   Genes: (762983.3.peg.376 and 762983.3.peg.380) or 762983.3.peg.386

30. 3-oxoacyl-[acyl-carrier-protein] reductase (n-C16:0), EC 1.1.1.100
   3-Oxohexadecanoyl-[acyl-carrier protein] + proton + Nicotinamide adenine dinucleotide phosphate - reduced <=> R-3-hydroxypalmitoyl-[acyl-carrier protein] + Nicotinamide adenine dinucleotide phosphate  (cytosol)
   Genes: (762983.3.peg.1564 and 762983.3.peg.501) or 762983.3.peg.1785 or 762983.3.peg.378

31. 3-hydroxyacyl-[acyl-carrier-protein] dehydratase (n-C16:0), EC 4.2.1.59
   R-3-hydroxypalmitoyl-[acyl-carrier protein] => Water + trans-Hexadec-2-enoyl-[acyl-carrier protein]  (cytosol)
   Genes: 762983.3.peg.1949 and 762983.3.peg.819

32. 3-oxoacyl-[acyl-carrier-protein] synthase (n-C18:0), EC 2.3.1.41
   proton + Malonyl-[acyl-carrier protein] + Palmitoyl-ACP (n-C16:0ACP) => 3-Oxooctadecanoyl-[acyl-carrier protein] + acyl carrier protein + Carbon dioxide  (cytosol)
   Genes: 762983.3.peg.376 and 762983.3.peg.380

33. 3-oxoacyl-[acyl-carrier-protein] reductase (n-C18:0), EC 1.1.1.100
   3-Oxooctadecanoyl-[acyl-carrier protein] + proton + Nicotinamide adenine dinucleotide phosphate - reduced <=> (R)-3-Hydroxyoctadecanoyl-[acyl-carrier protein] + Nicotinamide adenine dinucleotide phosphate  (cytosol)
   Genes: (762983.3.peg.1564 and 762983.3.peg.501) or 762983.3.peg.1785 or 762983.3.peg.378

34. 3-hydroxyacyl-[acyl-carrier-protein] dehydratase (n-C18:0), EC 4.2.1.59
   (R)-3-Hydroxyoctadecanoyl-[acyl-carrier protein] => Water + trans-octadec-2-enoyl-[acyl-carrier protein]  (cytosol)
   Genes: 762983.3.peg.819

35. 2-methylpropionyl-ACPmalonyl-[acyl-carrier-protein] C-acyltransferase (decarboxylating), EC 2.3.1.41
   2-methylpropionyl-ACP,isobutyryl-ACP + proton + Malonyl-[acyl-carrier protein] => 4-methyl-3-oxo-pentanoyl-ACP + acyl carrier protein + Carbon dioxide  (cytosol)
   Genes: 762983.3.peg.376 and 762983.3.peg.380

36. 4-methyl-3-oxo-pentanoyl-ACPNADP+ oxidoreductase, EC 1.1.1.100
   4-methyl-3-oxo-pentanoyl-ACP + proton + Nicotinamide adenine dinucleotide phosphate - reduced <=> 4-methyl-3-hydroxy-pentanoyl-ACP + Nicotinamide adenine dinucleotide phosphate  (cytosol)
   Genes: (762983.3.peg.1564 and 762983.3.peg.501) or 762983.3.peg.1785 or 762983.3.peg.378

37. 4-methyl-3-hydroxy-pentanoyl-ACP hydro-lyase, EC 4.2.1.59
   4-methyl-3-hydroxy-pentanoyl-ACP => 4-methyl-trans-pent-2-enoyl-ACP + Water  (cytosol)
   Genes: 762983.3.peg.819

38. 3-methylbutanoyl-ACPmalonyl-[acyl-carrier-protein] C-acyltransferase (decarboxylating), EC 2.3.1.41
   3-methylbutanoyl-ACP,isovaleryl-ACP + proton + Malonyl-[acyl-carrier protein] => 5-methyl-3-oxo-hexanoyl-ACP + acyl carrier protein + Carbon dioxide  (cytosol)
   Genes: 762983.3.peg.376 and 762983.3.peg.380

39. 5-methyl-3-oxo-hexanoyl-ACPNADP+ oxidoreductase, EC 1.1.1.100
   5-methyl-3-oxo-hexanoyl-ACP + proton + Nicotinamide adenine dinucleotide phosphate - reduced <=> 5-methyl-3-hydroxy-hexanoyl-ACP + Nicotinamide adenine dinucleotide phosphate  (cytosol)
   Genes: (762983.3.peg.1564 and 762983.3.peg.501) or 762983.3.peg.1785 or 762983.3.peg.378

40. 5-methyl-3-hydroxy-hexanoyl-ACP hydro-lyase, EC 4.2.1.59
   5-methyl-3-hydroxy-hexanoyl-ACP => 5-methyl-trans-hex-2-enoyl-ACP + Water  (cytosol)
   Genes: 762983.3.peg.819

41. 4-methyl-3-oxo-hexanoyl-ACPmalonyl-[acyl-carrier-protein] C-acyltransferase (decarboxylating), EC 2.3.1.41
   2-methylbutanoyl-ACP,2-methylbutyryl-ACP + proton + Malonyl-[acyl-carrier protein] => 4-methyl-3-oxo-hexanoyl-ACP + acyl carrier protein + Carbon dioxide  (cytosol)
   Genes: 762983.3.peg.376 and 762983.3.peg.380

42. 4-methyl-3-oxo-hexanoyl-ACPNADP+ oxidoreductase, EC 1.1.1.100
   4-methyl-3-oxo-hexanoyl-ACP + proton + Nicotinamide adenine dinucleotide phosphate - reduced <=> 4-methyl-3-hydroxy-hexanoyl-ACP + Nicotinamide adenine dinucleotide phosphate  (cytosol)
   Genes: (762983.3.peg.1564 and 762983.3.peg.501) or 762983.3.peg.1785 or 762983.3.peg.378

43. 4-methyl-3-hydroxy-hexanoyl-ACP hydro-lyase, EC 4.2.1.59
   4-methyl-3-hydroxy-hexanoyl-ACP => 4-methyl-trans-hex-2-enoyl-ACP + Water  (cytosol)
   Genes: 762983.3.peg.819

44. 4-methyl-pentanoyl-ACPmalonyl-[acyl-carrier-protein] C-acyltransferase (decarboxylating), EC 2.3.1.41
   4-methyl-pentanoyl-ACP + proton + Malonyl-[acyl-carrier protein] => 6-methyl-3-oxo-heptanoyl-ACP + acyl carrier protein + Carbon dioxide  (cytosol)
   Genes: 762983.3.peg.376 and 762983.3.peg.380

45. 6-methyl-3-oxo-heptanoyl-ACPNADP+ oxidoreductase, EC 1.1.1.100
   6-methyl-3-oxo-heptanoyl-ACP + proton + Nicotinamide adenine dinucleotide phosphate - reduced <=> 6-methyl-3-hydroxy-heptanoyl-ACP + Nicotinamide adenine dinucleotide phosphate  (cytosol)
   Genes: (762983.3.peg.1564 and 762983.3.peg.501) or 762983.3.peg.1785 or 762983.3.peg.378

46. 6-methyl-3-hydroxy-heptanoyl-ACP hydro-lyase, EC 4.2.1.59
   6-methyl-3-hydroxy-heptanoyl-ACP => 6-methyl-trans-hept-2-enoyl-ACP + Water  (cytosol)
   Genes: 762983.3.peg.819

47. 4-methyl-hexanoyl-ACPmalonyl-[acyl-carrier-protein] C-acyltransferase (decarboxylating), EC 2.3.1.41
   4-methyl-hexanoyl-ACP + proton + Malonyl-[acyl-carrier protein] => 6-methyl-3-oxo-octanoyl-ACP + acyl carrier protein + Carbon dioxide  (cytosol)
   Genes: 762983.3.peg.376 and 762983.3.peg.380

48. 6-methyl-3-oxo-octanoyl-ACPNADP+ oxidoreductase, EC 1.1.1.100
   6-methyl-3-oxo-octanoyl-ACP + proton + Nicotinamide adenine dinucleotide phosphate - reduced <=> 6-methyl-3-hydroxy-octanoyl-ACP + Nicotinamide adenine dinucleotide phosphate  (cytosol)
   Genes: (762983.3.peg.1564 and 762983.3.peg.501) or 762983.3.peg.1785 or 762983.3.peg.378

49. 6-methyl-3-hydroxy-octanoyl-ACP hydro-lyase, EC 4.2.1.59
   6-methyl-3-hydroxy-octanoyl-ACP => 6-methyl-trans-oct-2-enoyl-ACP + Water  (cytosol)
   Genes: 762983.3.peg.819

50. 5-methyl-hexanoyl-ACPmalonyl-[acyl-carrier-protein] C-acyltransferase (decarboxylating), EC 2.3.1.41
   5-methyl-hexanoyl-ACP + proton + Malonyl-[acyl-carrier protein] => 7-methyl-3-oxo-octanoyl-ACP + acyl carrier protein + Carbon dioxide  (cytosol)
   Genes: 762983.3.peg.376 and 762983.3.peg.380

51. 7-methyl-3-oxo-octanoyl-ACPNADP+ oxidoreductase, EC 1.1.1.100
   7-methyl-3-oxo-octanoyl-ACP + proton + Nicotinamide adenine dinucleotide phosphate - reduced <=> 7-methyl-3-hydroxy-octanoyl-ACP + Nicotinamide adenine dinucleotide phosphate  (cytosol)
   Genes: (762983.3.peg.1564 and 762983.3.peg.501) or 762983.3.peg.1785 or 762983.3.peg.378

52. 7-methyl-3-hydroxy-octanoyl-ACP hydro-lyase, EC 4.2.1.59
   7-methyl-3-hydroxy-octanoyl-ACP => 7-methyl-trans-oct-2-enoyl-ACP + Water  (cytosol)
   Genes: 762983.3.peg.819

53. 3-oxoacyl-[acyl-carrier-protein] synthase (n-C6:0), EC 2.3.1.41
   Butyryl-ACP (n-C4:0ACP) + proton + Malonyl-[acyl-carrier protein] => 3-Oxohexanoyl-[acyl-carrier protein] + acyl carrier protein + Carbon dioxide  (cytosol)
   Genes: (762983.3.peg.376 and 762983.3.peg.380) or 762983.3.peg.386

54. 3-oxoacyl-[acyl-carrier-protein] reductase (n-C6:0), EC 1.1.1.100
   3-Oxohexanoyl-[acyl-carrier protein] + proton + Nicotinamide adenine dinucleotide phosphate - reduced <=> (R)-3-Hydroxyhexanoyl-[acyl-carrier protein] + Nicotinamide adenine dinucleotide phosphate  (cytosol)
   Genes: (762983.3.peg.1564 and 762983.3.peg.501) or 762983.3.peg.1785 or 762983.3.peg.378

55. 3-hydroxyacyl-[acyl-carrier-protein] dehydratase (n-C6:0), EC 4.2.1.59
   (R)-3-Hydroxyhexanoyl-[acyl-carrier protein] => Water + trans-Hex-2-enoyl-[acyl-carrier protein]  (cytosol)
   Genes: 762983.3.peg.1949 and 762983.3.peg.819

56. 6-methyl-heptanoyl-ACPmalonyl-[acyl-carrier-protein] C-acyltransferase (decarboxylating), EC 2.3.1.41
   6-methyl-heptanoyl-ACP + proton + Malonyl-[acyl-carrier protein] => 8-methyl-3-oxo-nonanoyl-ACP + acyl carrier protein + Carbon dioxide  (cytosol)
   Genes: 762983.3.peg.376 and 762983.3.peg.380

57. 8-methyl-3-oxo-nonanoyl-ACPNADP+ oxidoreductase, EC 1.1.1.100
   8-methyl-3-oxo-nonanoyl-ACP + proton + Nicotinamide adenine dinucleotide phosphate - reduced <=> 8-methyl-3-hydroxy-nonanoyl-ACP + Nicotinamide adenine dinucleotide phosphate  (cytosol)
   Genes: (762983.3.peg.1564 and 762983.3.peg.501) or 762983.3.peg.1785 or 762983.3.peg.378

58. 8-methyl-3-hydroxy-nonanoyl-ACP hydro-lyase, EC 4.2.1.59
   8-methyl-3-hydroxy-nonanoyl-ACP => 8-methyl-trans-non-2-enoyl-ACP + Water  (cytosol)
   Genes: 762983.3.peg.819

59. 6-methyl-octanoyl-ACPmalonyl-[acyl-carrier-protein] C-acyltransferase (decarboxylating), EC 2.3.1.41
   6-methyl-octanoyl-ACP + proton + Malonyl-[acyl-carrier protein] => 8-methyl-3-oxo-decanoyl-ACP + acyl carrier protein + Carbon dioxide  (cytosol)
   Genes: 762983.3.peg.376 and 762983.3.peg.380

60. 8-methyl-3-oxo-decanoyl-ACPNADP+ oxidoreductase, EC 1.1.1.100
   8-methyl-3-oxo-decanoyl-ACP + proton + Nicotinamide adenine dinucleotide phosphate - reduced <=> 8-methyl-3-hydroxy-decanoyl-ACP + Nicotinamide adenine dinucleotide phosphate  (cytosol)
   Genes: (762983.3.peg.1564 and 762983.3.peg.501) or 762983.3.peg.1785 or 762983.3.peg.378

61. 8-methyl-3-hydroxy-decanoyl-ACP hydro-lyase, EC 4.2.1.59
   8-methyl-3-hydroxy-decanoyl-ACP => 8-methyl-trans-dec-2-enoyl-ACP + Water  (cytosol)
   Genes: 762983.3.peg.819

62. 7-methyl-octanoyl-ACPmalonyl-[acyl-carrier-protein] C-acyltransferase (decarboxylating), EC 2.3.1.41
   7-methyl-octanoyl-ACP + proton + Malonyl-[acyl-carrier protein] => 9-methyl-3-oxo-decanoyl-ACP + acyl carrier protein + Carbon dioxide  (cytosol)
   Genes: 762983.3.peg.376 and 762983.3.peg.380

63. 9-methyl-3-oxo-decanoyl-ACPNADP+ oxidoreductase, EC 1.1.1.100
   9-methyl-3-oxo-decanoyl-ACP + proton + Nicotinamide adenine dinucleotide phosphate - reduced <=> 9-methyl-3-hydroxy-decanoyl-ACP + Nicotinamide adenine dinucleotide phosphate  (cytosol)
   Genes: (762983.3.peg.1564 and 762983.3.peg.501) or 762983.3.peg.1785 or 762983.3.peg.378

64. 9-methyl-3-hydroxy-decanoyl-ACP hydro-lyase, EC 4.2.1.59
   9-methyl-3-hydroxy-decanoyl-ACP => 9-methyl-trans-dec-2-enoyl-ACP + Water  (cytosol)
   Genes: 762983.3.peg.819

65. 3-oxoacyl-[acyl-carrier-protein] synthase (n-C8:0), EC 2.3.1.41
   proton + Hexanoyl-ACP (n-C6:0ACP) + Malonyl-[acyl-carrier protein] => 3-Oxooctanoyl-[acyl-carrier protein] + acyl carrier protein + Carbon dioxide  (cytosol)
   Genes: (762983.3.peg.376 and 762983.3.peg.380) or 762983.3.peg.386

66. 3-oxoacyl-[acyl-carrier-protein] reductase (n-C8:0), EC 1.1.1.100
   3-Oxooctanoyl-[acyl-carrier protein] + proton + Nicotinamide adenine dinucleotide phosphate - reduced <=> (R)-3-Hydroxyoctanoyl-[acyl-carrier protein] + Nicotinamide adenine dinucleotide phosphate  (cytosol)
   Genes: (762983.3.peg.1564 and 762983.3.peg.501) or 762983.3.peg.1785 or 762983.3.peg.378

67. 3-hydroxyacyl-[acyl-carrier-protein] dehydratase (n-C8:0), EC 4.2.1.59
   (R)-3-Hydroxyoctanoyl-[acyl-carrier protein] => Water + trans-Oct-2-enoyl-[acyl-carrier protein]  (cytosol)
   Genes: 762983.3.peg.1949 and 762983.3.peg.819

68. 8-methyl-decanoyl-ACPmalonyl-[acyl-carrier-protein] C-acyltransferase (decarboxylating), EC 2.3.1.41
   8-methyl-decanoyl-ACP + proton + Malonyl-[acyl-carrier protein] => 10-methyl-3-oxo-dodecanoyl-ACP + acyl carrier protein + Carbon dioxide  (cytosol)
   Genes: 762983.3.peg.376 and 762983.3.peg.380

69. 10-methyl-3-oxo-dodecanoyl-ACPNADP+ oxidoreductase, EC 1.1.1.100
   10-methyl-3-oxo-dodecanoyl-ACP + proton + Nicotinamide adenine dinucleotide phosphate - reduced <=> 10-methyl-3-hydroxy-dodecanoyl-ACP + Nicotinamide adenine dinucleotide phosphate  (cytosol)
   Genes: (762983.3.peg.1564 and 762983.3.peg.501) or 762983.3.peg.1785 or 762983.3.peg.378

70. 10-methyl-3-hydroxy-dodecanoyl-ACP hydro-lyase, EC 4.2.1.59
   10-methyl-3-hydroxy-dodecanoyl-ACP => 10-methyl-trans-dodec-2-enoyl-ACP + Water  (cytosol)
   Genes: 762983.3.peg.819

71. 8-methyl-nonanoyl-ACPmalonyl-[acyl-carrier-protein] C-acyltransferase (decarboxylating), EC 2.3.1.41
   8-methyl-nonanoyl-ACP + proton + Malonyl-[acyl-carrier protein] => 10-methyl-3-oxo-undecanoyl-ACP + acyl carrier protein + Carbon dioxide  (cytosol)
   Genes: 762983.3.peg.376 and 762983.3.peg.380

72. 10-methyl-3-oxo-undecanoyl-ACPNADP+ oxidoreductase, EC 1.1.1.100
   10-methyl-3-oxo-undecanoyl-ACP + proton + Nicotinamide adenine dinucleotide phosphate - reduced <=> 10-methyl-3-hydroxy-undecanoyl-ACP + Nicotinamide adenine dinucleotide phosphate  (cytosol)
   Genes: (762983.3.peg.1564 and 762983.3.peg.501) or 762983.3.peg.1785 or 762983.3.peg.378

73. 10-methyl-3-hydroxy-undecanoyl-ACP hydro-lyase, EC 4.2.1.59
   10-methyl-3-hydroxy-undecanoyl-ACP => 10-methyl-trans-undec-2-enoyl-ACP + Water  (cytosol)
   Genes: 762983.3.peg.819

74. 9-methyl-decanoyl-ACPmalonyl-[acyl-carrier-protein] C-acyltransferase (decarboxylating), EC 2.3.1.41
   9-methyl-decanoyl-ACP + proton + Malonyl-[acyl-carrier protein] => 11-methyl-3-oxo-dodecanoyl-ACP + acyl carrier protein + Carbon dioxide  (cytosol)
   Genes: 762983.3.peg.376 and 762983.3.peg.380

75. 11-methyl-3-oxo-dodecanoyl-ACPNADP+ oxidoreductase, EC 1.1.1.100
   11-methyl-3-oxo-dodecanoyl-ACP + proton + Nicotinamide adenine dinucleotide phosphate - reduced <=> 11-methyl-3-hydroxy-dodecanoyl-ACP + Nicotinamide adenine dinucleotide phosphate  (cytosol)
   Genes: (762983.3.peg.1564 and 762983.3.peg.501) or 762983.3.peg.1785 or 762983.3.peg.378

76. 11-methyl-3-hydroxy-dodecanoyl-ACP hydro-lyase, EC 4.2.1.59
   11-methyl-3-hydroxy-dodecanoyl-ACP => 11-methyl-trans-dodec-2-enoyl-ACP + Water  (cytosol)
   Genes: 762983.3.peg.819

77. fatty-acid--CoA ligase (tetradecanoate)
   ATP + Coenzyme A + tetradecanoate (n-C14:0) <=> AMP + Diphosphate + Tetradecanoyl-CoA (n-C14:0CoA)  (cytosol)
   Genes: 762983.3.peg.1594

78. C160 Fatty Acid Activation, EC 6.2.1.3
   ATP + Coenzyme A + Hexadecanoate (n-C16:0) => AMP + Palmitoyl-CoA (n-C16:0CoA) + Diphosphate  (cytosol)
   Genes: 762983.3.peg.1594

79. Fatty-Acid- Coenzyme A Ligase (Hexadecenoate)
   ATP + Coenzyme A + Hexadecenoate (n-C16:1) <=> AMP + Hexadecenoyl-CoA (n-C16:1CoA) + Diphosphate  (cytosol)
   Genes: 762983.3.peg.1594

80. C180 Fatty Acid Activation, EC 6.2.1.3
   ATP + Coenzyme A + octadecanoate (n-C18:0) => AMP + Diphosphate + Stearoyl-CoA (n-C18:0CoA)  (cytosol)
   Genes: 762983.3.peg.1594

81. C181 Fatty Acid Activation, EC 6.2.1.3
   ATP + Coenzyme A + octadecenoate (n-C18:1) => AMP + Octadecenoyl-CoA (n-C18:1CoA) + Diphosphate  (cytosol)
   Genes: 762983.3.peg.1594

82. fatty-acid--CoA ligase (ANTEISO15), EC 6.2.1.3
   ATP + Coenzyme A + Fatty acid (Anteiso-C15:0) <=> fa4coa,Anteiso-C15:0 CoA Anteisopentadecanoyl-CoA + AMP + Diphosphate  (cytosol)
   Genes: 762983.3.peg.1594

83. fatty-acid--CoA ligase (ANTEISO17), EC 6.2.1.3
   ATP + Coenzyme A + Fatty acid (Anteiso-C17:0) <=> fa12coa,Anteiso-C17:0 CoA Anteisoheptadecanoyl-CoA + AMP + Diphosphate  (cytosol)
   Genes: 762983.3.peg.1594

84. fatty-acid--CoA ligase (ISO14), EC 6.2.1.3
   ATP + Coenzyme A + Fatty acid (Iso-C14:0) <=> AMP + fa1coa,Iso-C14:0 CoA Isotetradecanoyl-CoA + Diphosphate  (cytosol)
   Genes: 762983.3.peg.1594

85. fatty-acid--CoA ligase (ISO15), EC 6.2.1.3
   ATP + Coenzyme A + Fatty acid (Iso-C15:0) <=> AMP + fa3coa,Iso-C15:0 CoA Isopentadecanoyl-CoA + Diphosphate  (cytosol)
   Genes: 762983.3.peg.1594

86. fatty-acid--CoA ligase (ISO16), EC 6.2.1.3
   ATP + Coenzyme A + Fatty acid (iso-C16:0) <=> AMP + fa6coa,Iso-C16:0 CoA Isohexadecanoyl-CoA + Diphosphate  (cytosol)
   Genes: 762983.3.peg.1594

87. fatty-acid--CoA ligase (ISO17), EC 6.2.1.3
   ATP + Coenzyme A + Fatty acid (Iso-C17:0) <=> AMP + fa11coa, Iso-C17:0 CoA Isoheptadecanoyl-CoA + Diphosphate  (cytosol)
   Genes: 762983.3.peg.1594

88. beta-ketoacyl-ACP synthase, EC 2.3.1.41
   Acetyl-ACP + proton + Malonyl-[acyl-carrier protein] => acyl carrier protein + Acetoacetyl-ACP + Carbon dioxide  (cytosol)
   Genes: (762983.3.peg.376 and 762983.3.peg.380) or 762983.3.peg.386

89. 3-oxoacyl-[acyl-carrier-protein] reductase (n-C4:0), EC 1.1.1.100
   Acetoacetyl-ACP + proton + Nicotinamide adenine dinucleotide phosphate - reduced <=> (3R)-3-Hydroxyacyl-[acyl-carrier protein] + Nicotinamide adenine dinucleotide phosphate  (cytosol)
   Genes: (762983.3.peg.1564 and 762983.3.peg.501) or 762983.3.peg.1785 or 762983.3.peg.378

90. 3-hydroxyacyl-[acyl-carrier-protein] dehydratase (n-C4:0), EC 4.2.1.59
   (3R)-3-Hydroxyacyl-[acyl-carrier protein] => But-2-enoyl-[acyl-carrier protein] + Water  (cytosol)
   Genes: 762983.3.peg.1949 and 762983.3.peg.819

Genes: 762983.3.peg.1949, 762983.3.peg.819, 762983.3.peg.1564, 762983.3.peg.501, 762983.3.peg.1785, 762983.3.peg.378, 762983.3.peg.376, 762983.3.peg.380, 762983.3.peg.386, 762983.3.peg.1594

Subsystem: Fatty acid synthesis